Glycosylphosphatidylinositol-anchor biosynthesis in Planobispora longispora

Class: Glycolipid biosynthesis. Proteins placed by automatic annotation (unreviewed entries).

Other members. Genes: Plo01_17650 (A0A8J3RJL1)
